Organism: Musa acuminata
Source: MapMan bin assignment (PLAZA 5.0)

Genes assigned to this bin (1):
- Ma06_g26770

MapMan bin: Protein homeostasis > ubiquitin-proteasome system > ubiquitin-fold protein conjugation > RUB/NEDD8 conjugation (neddylation) > RUB ligase E3 activities > RUB ligase E3 protein (DCN1)
Identifier: 19.2.2.3.4.2
Parent bin: Protein homeostasis > ubiquitin-proteasome system > ubiquitin-fold protein conjugation > RUB/NEDD8 conjugation (neddylation) > RUB ligase E3 activities
